Inorganic Ion Transport and Metabolism in Brevibacterium linens SMQ 1335
Subsystem of EMBL GEMs Brevibacterium linens SMQ 1335, a genome-scale metabolic model of Brevibacterium linens SMQ 1335. It holds 30 reactions and 15 genes.
The model file names no subsystems; reactions are grouped by the subsystem or pathway that their identifiers have in BiGG, VMH, KEGG or MetaCyc, so a group may be only a fragment of its pathway.

1. Calcium (Ca+2) transport out via proton antiport (periplasm) (CA2t3pp)
   Calcium [cytosol] + H+ [periplasm] => H+ [cytosol] + Calcium [periplasm]
   Genes: WP_069600803.1

2. Calcium / sodium antiporter (1:1) (CAt6pp)
   Calcium [cytosol] + Sodium [periplasm] <=> Sodium [cytosol] + Calcium [periplasm]

3. Glycosyl transferase (ENTERGLCT1)
   Enterochelin + UDPglucose => H+ + UDP + Enterobactin monoglycosylated  (cytosol)

4. Glycosyl transferase (ENTERGLCT2)
   UDPglucose + Enterobactin monoglycosylated => H+ + UDP + Salmochelin-S4  (cytosol)

5. FMNH2-dependent monooxygenase (methanesulfonate) (FDMO2), EC 1.14.14.5
   Reduced FMN + Methanesulfonate + O2 => Formaldehyde + FMN + H+ + H2O + Sulfite  (cytosol)
   Genes: WP_083248664.1

6. Iron (II) transport via ABC system (periplasm) (FE2abcpp)
   ATP [cytosol] + H2O [cytosol] + Fe2+ [periplasm] => ADP [cytosol] + Fe2+ [cytosol] + H+ [cytosol] + Phosphate [cytosol]
   Genes: WP_083248602.1

7. Iron (II) transport in via proton symport (periplasm) (FE2t2pp)
   Fe2+ [periplasm] + H+ [periplasm] => Fe2+ [cytosol] + H+ [cytosol]
   Genes: WP_083248624.1

8. Enterochelin transport (secretion periplasm) (FEENTERtex)
   Enterochelin [periplasm] + H+ [periplasm] => H+ [cytosol] + Enterochelin [extracellular space]
   Genes: WP_029417181.1

9. Ferroxidase (FEROpp), EC 1.16.3.1
   4 Fe2+ + 4 H+ + O2 => 4 Fe3+ + 2 H2O  (periplasm)

10. Magnesium (Mg+2) transport in/out via proton antiport (periplasm) (MG2t3_2pp)
   2 H+ [cytosol] + Magnesium [periplasm] <=> Magnesium [cytosol] + 2 H+ [periplasm]

11. Magnesium (Mg+2) ABC transporter (ubtake, periplasm) (MG2uabcpp), EC 3.6.3.2
   ATP [cytosol] + H2O [cytosol] + Magnesium [periplasm] => ADP [cytosol] + H+ [cytosol] + Magnesium [cytosol] + Phosphate [cytosol]
   Genes: WP_009881593.1 or WP_009883044.1

12. Manganese (Mn+2) transport out via proton antiport (periplasm) (MN2t3pp)
   Mn2+ [cytosol] + H+ [periplasm] => H+ [cytosol] + Mn2+ [periplasm]
   Genes: WP_009882292.1

13. Sodium proton antiporter (H:NA is 2) (periplasm) (NAt3_2pp)
   Sodium [cytosol] + 2 H+ [periplasm] => 2 H+ [cytosol] + Sodium [periplasm]
   Genes: WP_069600513.1

14. Sodium transport out via proton antiport (cytoplasm to periplasm) (NAt3pp)
   Sodium [cytosol] + H+ [periplasm] => H+ [cytosol] + Sodium [periplasm]
   Genes: WP_069600087.1 or WP_069600803.1

15. Ammonia reversible transport (periplasm) (NH4tpp)
   Ammonium [periplasm] <=> Ammonium [cytosol]
   Genes: none (spontaneous)

16. Nitrite transport in via proton symport, reversible (periplasm) (NO2t2rpp)
   H+ [periplasm] + Nitrite [periplasm] <=> H+ [cytosol] + Nitrite [cytosol]
   Genes: WP_083248793.1

17. O2 transport via diffusion (periplasm) (O2tpp)
   O2 [periplasm] <=> O2 [cytosol]
   Genes: none (spontaneous)

18. Phosphate reversible transport via symport (periplasm) (PIt2rpp)
   H+ [periplasm] + Phosphate [periplasm] <=> H+ [cytosol] + Phosphate [cytosol]
   Genes: WP_009883699.1

19. Salmochelin S4 transport secretion periplasm (SALCHS4tex)
   H+ [periplasm] + Salmochelin-S4 [periplasm] => H+ [cytosol] + Salmochelin-S4 [extracellular space]

20. Cadmium (Cd+2) transport out via proton antiport (periplasm) (CD2t3pp)
   Cadmium [cytosol] + H+ [periplasm] => H+ [cytosol] + Cadmium [periplasm]
   Genes: WP_009882292.1

21. Cadmium (+2) transport in via permease (no H+) (CD2tpp)
   Cadmium [periplasm] => Cadmium [cytosol]

22. Cobalt (Co+2) ABC transporter (periplasm) (COBALT2abcpp)
   ATP [cytosol] + Co2+ [cytosol] + H2O [cytosol] => ADP [cytosol] + H+ [cytosol] + Phosphate [cytosol] + Co2+ [periplasm]
   Genes: WP_069600116.1

23. Cobalt II transport via ABC system periplasm I (Cobalt2abcppI)
   ATP [cytosol] + H2O [cytosol] + Co2+ [periplasm] => ADP [cytosol] + Co2+ [cytosol] + H+ [cytosol] + Phosphate [cytosol]

24. Cobalt (Co+2) transport out via proton antiport (periplasm) (COBALT2t3pp)
   Co2+ [cytosol] + H+ [periplasm] => H+ [cytosol] + Co2+ [periplasm]
   Genes: WP_009882292.1

25. Potassium transport in via proton symport (periplasm) (Kt2pp)
   H+ [periplasm] + Potassium [periplasm] => H+ [cytosol] + Potassium [cytosol]
   Genes: WP_009884401.1

26. Potassium transport out via proton antiport (periplasm) (Kt3pp)
   Potassium [cytosol] + H+ [periplasm] => H+ [cytosol] + Potassium [periplasm]
   Genes: WP_009881442.1 or WP_069600087.1 or WP_069600803.1

27. Nickle (Ni+2) transport out via proton antiport (periplasm) (NI2t3pp)
   Nickel [cytosol] + H+ [periplasm] => H+ [cytosol] + Nickel [periplasm]
   Genes: WP_009882292.1

28. Nickel (+2) transport in via permease (no H+) (NI2tpp)
   Nickel [periplasm] => Nickel [cytosol]

29. Zinc (Zn+2) transport out via proton antiport (periplasm) (ZN2t3pp)
   Zinc [cytosol] + H+ [periplasm] => H+ [cytosol] + Zinc [periplasm]
   Genes: WP_009882292.1

30. Zinc transport in via permease (no H+) (ZN2tpp)
   Zinc [periplasm] => Zinc [cytosol]